# Protein modification > phosphorylation > protein serine/threonine phosphatase superfamily > PPP Fe-Zn-dependent phosphatase families > PP2A-class  phosphatase complexes > regulatory component B2

Organism: Cardamine hirsuta
Source: MapMan bin assignment (PLAZA 5.0)

Genes assigned to this bin (6):
- CARHR055560
- CARHR179190
- CARHR194440
- CARHR185380
- CARHR185390
- CARHR185360

Identifier: 18.4.25.1.2.4
Parent bin: Protein modification > phosphorylation > protein serine/threonine phosphatase superfamily > PPP Fe-Zn-dependent phosphatase families > PP2A-class  phosphatase complexes
